Protein biosynthesis > translation initiation > Pre-Initiation Complex (PIC) module > eIF3 mRNA-to-PIC binding complex > component eIF3l
Zoysia japonica ssp. nagirizaki, MapMan bin assignment (PLAZA 5.0)

Identifier: 17.4.1.3.12
Parent bin: Protein biosynthesis > translation initiation > Pre-Initiation Complex (PIC) module > eIF3 mRNA-to-PIC binding complex

Genes assigned to this bin (2):
- Zjn_sc00026.1.g00470.1.am.mkhc
- Zjn_sc00043.1.g04640.1.sm.mkhc
